Organism: Ruegeria intermedia. Proteins placed by automatic annotation (unreviewed entries).

Sub-pathway: dinitrogen from nitrate
Step 4 of 4: nitrous-oxide reductase (EC 1.7.2.4). Genes: nosZ (SAMN05444279_10777, A0A1M4VZC9)
  N2 + 2 Fe(III)-[cytochrome c] + H2O = nitrous oxide + 2 Fe(II)-[cytochrome c] + 2 H(+) [RHEA:43108]

Pathway: nitrate reduction (denitrification) (nitrogen metabolism) in Ruegeria intermedia.
